NAD(+) biosynthesis in Chitinophaga niabensis

Class: Cofactor biosynthesis. Proteins placed by automatic annotation (unreviewed entries).

Sub-pathway: iminoaspartate from L-aspartate (oxidase route)
Step 1 of 1: L-aspartate oxidase (EC 1.4.3.16). Genes: SAMN04488055_4023 (A0A1N6JHB3)
  L-aspartate + O2 = iminosuccinate + H2O2 [RHEA:25876]

Sub-pathway: quinolinate from L-kynurenine
Step 2 of 3: kynureninase (EC 3.7.1.3). Genes: kynU (SAMN04488055_0900, A0A1N6DM39)
  L-kynurenine + H2O = anthranilate + L-alanine + H(+) [RHEA:16813]
  3-hydroxy-L-kynurenine + H2O = 3-hydroxyanthranilate + L-alanine + H(+) [RHEA:25143]

Sub-pathway: quinolinate from iminoaspartate
Step 1 of 1: quinolinate synthase (EC 2.5.1.72). Genes: nadA (SAMN04488055_4202, A0A1N6JNI5)
  iminosuccinate + dihydroxyacetone phosphate = quinolinate + phosphate + 2 H2O + H(+) [RHEA:25888]

Sub-pathway: nicotinate D-ribonucleotide from quinolinate
Step 1 of 1: nicotinate-nucleotide diphosphorylase (carboxylating) (EC 2.4.2.19). Genes: SAMN04488055_3991 (A0A1N6JGS5)
  nicotinate beta-D-ribonucleotide + CO2 + diphosphate = quinolinate + 5-phospho-alpha-D-ribose 1-diphosphate + 2 H(+) [RHEA:12733]

Sub-pathway: deamido-NAD(+) from nicotinate D-ribonucleotide
Step 1 of 1: nicotinate-nucleotide adenylyltransferase (EC 2.7.7.18). Genes: nadD (SAMN04488055_4247, A0A1N6JPK3)
  nicotinate beta-D-ribonucleotide + ATP + H(+) = deamido-NAD(+) + diphosphate [RHEA:22860]

Sub-pathway: NAD(+) from deamido-NAD(+) (L-Gln route)
Step 1 of 1: NAD(+) synthase (glutamine-hydrolyzing) (EC 6.3.5.1). Genes: nadE (SAMN04488055_3786, A0A1N6J9R4)
  deamido-NAD(+) + L-glutamine + ATP + H2O = L-glutamate + AMP + diphosphate + NAD(+) + H(+) [RHEA:24384]
